One subsystem of EMBL GEMs Spiroplasma mirum ATCC 29335 SMCA, a genome-scale metabolic model of Spiroplasma mirum ATCC 29335 SMCA: 47 reactions and 13 genes.
The model file names no subsystems; reactions are grouped by the subsystem or pathway that their identifiers have in BiGG, VMH, KEGG or MetaCyc, so a group may be only a fragment of its pathway.

reaction | equation | compartment | EC | gene rule | PMID
4-hydroxy-L-threonine transport | 4-Hydroxy-L-threonine [extracellular space] <-> 4-Hydroxy-L-threonine [periplasm] | several | - | - | -
N acetyl D mannosamine proton symport | N-Acetyl-D-mannosamine [extracellular space] + H+ [extracellular space] -> N-Acetyl-D-mannosamine [cytosol] + H+ [cytosol] | several | - | - | -
Acetoin efflux  via ABC system | ATP [cytosol] + H2O [cytosol] + R Acetoin [cytosol] -> ADP [cytosol] + H+ [cytosol] + Phosphate [cytosol] + R Acetoin [extracellular space] | several | - | - | -
AMP transport inout via proton symport | AMP [extracellular space] + H+ [extracellular space] <-> AMP [cytosol] + H+ [cytosol] | several | - | - | -
L aspartate reversible transport via proton symport | L-Aspartate [extracellular space] + H+ [extracellular space] <-> L-Aspartate [cytosol] + H+ [cytosol] | several | - | - | -
Calcium efflux  via ABC system | ATP [cytosol] + Calcium [cytosol] + H2O [cytosol] -> ADP [cytosol] + H+ [cytosol] + Phosphate [cytosol] + Calcium [extracellular space] | several | 3.6.3, 3.6.3.8 | WP_025317895.1 | -
Citrulline reversible transport via proton symport | H+ [extracellular space] + L-Citrulline [extracellular space] <-> L-Citrulline [cytosol] + H+ [cytosol] | several | - | - | -
Chloride transport via proton antiport (2:1) (periplasm) | H+ [cytosol] + 2 Chloride [extracellular space] <-> 2 Chloride [cytosol] + H+ [extracellular space] | several | - | - | -
CMP transport inout via proton symport | CMP [extracellular space] + H+ [extracellular space] <-> CMP [cytosol] + H+ [cytosol] | several | - | - | -
COAt | Coenzyme A [extracellular space] <-> Coenzyme A [cytosol] | several | - | - | -
Copper transport via ABC system | ATP [cytosol] + H2O [cytosol] + Cu2+ [extracellular space] -> ADP [cytosol] + Cu2+ [cytosol] + H+ [cytosol] + Phosphate [cytosol] | several | 3.6.3.4 | - | -
D-alanine transport via proton symport | D-Alanine [extracellular space] + H+ [extracellular space] <-> D-Alanine [cytosol] + H+ [cytosol] | several | - | - | -
Dodecanoate transport via proton symport | Dodecanoate (n-C12:0) [periplasm] + H+ [periplasm] -> Dodecanoate (n-C12:0) [cytosol] + H+ [cytosol] | several | - | - | -
Iron (II) transport via ABC system | ATP [cytosol] + H2O [cytosol] + Fe2+ [extracellular space] -> ADP [cytosol] + Fe2+ [cytosol] + H+ [cytosol] + Phosphate [cytosol] | several | - | WP_025317023.1 or WP_025317083.1 or WP_025317727.1 | -
Folate transport via proton simport | H+ [extracellular space] + Folate [extracellular space] <-> H+ [cytosol] + Folate [cytosol] | several | - | - | -
D-fructose transport via PEP:Pyr PTS | Phosphoenolpyruvate [cytosol] + D-Fructose [extracellular space] -> D-Fructose 1-phosphate [cytosol] + Pyruvate [cytosol] | several | - | WP_025316905.1 or (WP_025316905.1 and WP_025317127.1 and WP_025317823.1) | -
Fumarate reversible transport via symport | Fumarate [extracellular space] + H+ [extracellular space] <-> Fumarate [cytosol] + H+ [cytosol] | several | - | - | -
Galactitol transport via PEP:Pyr PTS | Phosphoenolpyruvate [cytosol] + Galactitol [extracellular space] -> Galactitol 1-phosphate [cytosol] + Pyruvate [cytosol] | several | - | - | -
D-galacturonate transport via proton symport, reversible | D-Galacturonate [extracellular space] + H+ [extracellular space] <-> D-Galacturonate [cytosol] + H+ [cytosol] | several | - | - | -
D-glucose transport via PEP:Pyr PTS | Phosphoenolpyruvate [cytosol] + D-Glucose [extracellular space] -> D-Glucose 6-phosphate [cytosol] + Pyruvate [cytosol] | several | - | WP_025317127.1 and WP_025317705.1 and WP_025317823.1 | -
D-glucuronate transport via proton symport, reversible | D-Glucuronate [extracellular space] + H+ [extracellular space] <-> D-Glucuronate [cytosol] + H+ [cytosol] | several | - | - | -
L-glutamine transport via ABC system | ATP [cytosol] + H2O [cytosol] + L-Glutamine [extracellular space] -> ADP [cytosol] + L-Glutamine [cytosol] + H+ [cytosol] + Phosphate [cytosol] | several | 3.6.3.21 | - | -
H2s transport (diffusion) | Hydrogen sulfide [cytosol] -> Hydrogen sulfide [extracellular space] | several | - | - | -
Hexadecanoate transport via proton symport | H+ [periplasm] + Hexadecanoate (n-C16:0) [periplasm] -> H+ [cytosol] + Hexadecanoate (n-C16:0) [cytosol] | several | - | - | -
Heme transport via ABC system | ATP [cytosol] + H2O [cytosol] + Protoheme [extracellular space] -> ADP [cytosol] + H+ [cytosol] + Protoheme [cytosol] + Phosphate [cytosol] | several | 3.6.3.41 | - | -
L leucine reversible transport via proton symport | H+ [extracellular space] + L-Leucine [extracellular space] <-> H+ [cytosol] + L-Leucine [cytosol] | several | - | - | -
MAN1P transport inout via proton symport | H+ [extracellular space] + D-Mannose 1-phosphate [extracellular space] <-> H+ [cytosol] + D-Mannose 1-phosphate [cytosol] | several | - | - | -
D-mannose transport via PEP:Pyr PTS | Phosphoenolpyruvate [cytosol] + D-Mannose [extracellular space] -> D-Mannose 6-phosphate [cytosol] + Pyruvate [cytosol] | several | - | WP_025316905.1 or (WP_025316905.1 and WP_025317127.1 and WP_025317823.1) | -
L-methionine transport via ABC system | ATP [cytosol] + H2O [cytosol] + L-Methionine [extracellular space] -> ADP [cytosol] + H+ [cytosol] + L-Methionine [cytosol] + Phosphate [cytosol] | several | - | - | -
Magnesium transport in/out via permease (no H+) | Magnesium [extracellular space] -> Magnesium [cytosol] | several | - | - | -
Manganese transport in via proton symport | H+ [extracellular space] + Mn2+ [extracellular space] -> H+ [cytosol] + Mn2+ [cytosol] | several | - | - | -
Octadecanoate transport via proton symport | H+ [periplasm] + Octadecanoate (n-C18:0) [periplasm] -> H+ [cytosol] + Octadecanoate (n-C18:0) [cytosol] | several | - | - | -
Octadecenoate transport via proton symport | H+ [periplasm] + Octadecenoate (n-C18:1) [periplasm] -> H+ [cytosol] + Octadecenoate (n-C18:1) [cytosol] | several | - | - | -
Pdima translocase | Phthiocerol dimycocerosate A (Mtb) [cytosol] -> Phthiocerol dimycocerosate A (Mtb) [extracellular space] | several | - | - | -
L phenylalanine reversible transport via proton symport | H+ [extracellular space] + L-Phenylalanine [extracellular space] <-> H+ [cytosol] + L-Phenylalanine [cytosol] | several | - | - | -
Phosphate transport via ABC system | ATP [cytosol] + H2O [cytosol] + Phosphate [extracellular space] -> ADP [cytosol] + H+ [cytosol] + 2 Phosphate [cytosol] | several | 3.6.3.27 | WP_025317716.1 | -
Riboflavin transport in via proton symport | H+ [extracellular space] + Riboflavin [extracellular space] -> H+ [cytosol] + Riboflavin [cytosol] | several | - | - | -
SKMt2 | H+ [extracellular space] + Shikimate [extracellular space] <-> H+ [cytosol] + Shikimate [cytosol] | several | - | - | -
Sulfate transport via ABC system | ATP [cytosol] + H2O [cytosol] + Sulfate [extracellular space] -> ADP [cytosol] + H+ [cytosol] + Phosphate [cytosol] + Sulfate [cytosol] | several | 3.6.3.25 | - | -
Tetradecanoate transport via proton symport | H+ [periplasm] + Tetradecanoate (n-C14:0) [periplasm] -> H+ [cytosol] + Tetradecanoate (n-C14:0) [cytosol] | several | - | - | -
L tyrosine reversible transport via proton symport | H+ [extracellular space] + L-Tyrosine [extracellular space] <-> H+ [cytosol] + L-Tyrosine [cytosol] | several | - | - | -
D-xylose transport in via proton symport | H+ [extracellular space] + D-Xylose [extracellular space] -> H+ [cytosol] + D-Xylose [cytosol] | several | - | - | -
Zinc transport via ABC system | ATP [cytosol] + H2O [cytosol] + Zinc [extracellular space] -> ADP [cytosol] + H+ [cytosol] + Phosphate [cytosol] + Zinc [cytosol] | several | 3.6.3.5 | - | -
Cobalt transport via ABC system | ATP [cytosol] + H2O [cytosol] + Co2+ [extracellular space] -> ADP [cytosol] + Co2+ [cytosol] + H+ [cytosol] + Phosphate [cytosol] | several | - | WP_025317077.1 and WP_025317078.1 and WP_025317079.1 | -
Cobalt (Co+2) transport via diffusion (extracellular to cytoplasm) | Co2+ [cytosol] <-> Co2+ [extracellular space] | several | - | - | -
Formate transport in via proton symport | Formate [extracellular space] + H+ [extracellular space] -> Formate [cytosol] + H+ [cytosol] | several | - | WP_025317596.1 | -
Formate transport out via proton antiport | Formate [cytosol] + H+ [extracellular space] -> H+ [cytosol] + Formate [extracellular space] | several | - | - | -

Subsystem: Transport